L-valine biosynthesis in Dothidotthia symphoricarpi CBS 119687

Class: Amino-acid biosynthesis. Proteins placed by automatic annotation (unreviewed entries).

Sub-pathway: L-valine from pyruvate
Step 1 of 4: acetolactate synthase (EC 2.2.1.6). Genes: P153DRAFT_373050 (A0A6A6ANR9)
  2 pyruvate + H(+) = (2S)-2-acetolactate + CO2 [RHEA:25249]
Step 2 of 4: ketol-acid reductoisomerase (NADP(+)) (EC 1.1.1.86); ketol-acid reductoisomerase [NAD(P)(+)] (EC 1.1.1.383). Genes: P153DRAFT_384872 (A0A6A6AH87)
  (2R)-2,3-dihydroxy-3-methylbutanoate + NADP(+) = (2S)-2-acetolactate + NADPH + H(+) [RHEA:22068]
  (2R,3R)-2,3-dihydroxy-3-methylpentanoate + NADP(+) = (S)-2-ethyl-2-hydroxy-3-oxobutanoate + NADPH + H(+) [RHEA:13493]
Step 3 of 4: dihydroxy-acid dehydratase (EC 4.2.1.9). Genes: P153DRAFT_401022 (A0A6A5ZYM4), P153DRAFT_399539 (A0A6A6A4H7)
  (2R,3R)-2,3-dihydroxy-3-methylpentanoate = (S)-3-methyl-2-oxopentanoate + H2O [RHEA:27694]
  (2R)-2,3-dihydroxy-3-methylbutanoate = 3-methyl-2-oxobutanoate + H2O [RHEA:24809]

Not placed at a step:
Other members. Genes: P153DRAFT_368608 (A0A6A6A8Z2)
